Tetrahydrofolate biosynthesis in Euzebyella marina

Class: Cofactor biosynthesis. Proteins placed by automatic annotation (unreviewed entries).

Sub-pathway: 2-amino-4-hydroxy-6-hydroxymethyl-7,8-dihydropteridine diphosphate from 7,8-dihydroneopterin triphosphate
Step 3 of 4: dihydroneopterin aldolase (EC 4.1.2.25). Genes: folB (D1013_00995, A0A3G2LBA8)
  7,8-dihydroneopterin = 6-hydroxymethyl-7,8-dihydropterin + glycolaldehyde [RHEA:10540]

Sub-pathway: 5,6,7,8-tetrahydrofolate from 7,8-dihydrofolate
Step 1 of 1: dihydrofolate reductase (EC 1.5.1.3). Genes: D1013_05165 (A0A3G2L3K5)
  (6S)-5,6,7,8-tetrahydrofolate + NADP(+) = 7,8-dihydrofolate + NADPH + H(+) [RHEA:15009]

Not placed at a step:
Other members. Genes: folK (D1013_17580, A0A3G2L9Y9)
